UDP-N-acetyl-alpha-D-glucosamine biosynthesis in Tabrizicola piscis

Class: Nucleotide-sugar biosynthesis. Proteins placed by automatic annotation (unreviewed entries).

Sub-pathway: UDP-N-acetyl-alpha-D-glucosamine from N-acetyl-alpha-D-glucosamine 1-phosphate
Step 1 of 1: UDP-N-acetylglucosamine diphosphorylase (EC 2.7.7.23); glucosamine-1-phosphate N-acetyltransferase (EC 2.3.1.157). Genes: glmU (EI545_03585, A0A3S8U3A3)
  N-acetyl-alpha-D-glucosamine 1-phosphate + UTP + H(+) = UDP-N-acetyl-alpha-D-glucosamine + diphosphate [RHEA:13509]
  alpha-D-glucosamine 1-phosphate + acetyl-CoA = N-acetyl-alpha-D-glucosamine 1-phosphate + CoA + H(+) [RHEA:13725]
